# Biotin metabolism - Methanobacterium subterraneum
KEGG pathway msub00780
Organism: Methanobacterium subterraneum (Prokaryotes > Archaea > Methanobacteriota > Methanobacterium)
Derived from the reference map by orthology, which does not show that the pathway is active here.
Class: Metabolism > Metabolism of cofactors and vitamins

Biotin (vitamin H or vitamin B7) is the essential cofactor of biotin-dependent carboxylases, such as pyruvate carboxylase and acetyl-CoA carboxylase. Mammals cannot synthesize biotin, while in bacteria, fungi, and plants it is synthesized from pimelate thioester through different pathways. In E. coli and many organisms, pimelate thioester is derived from malonyl-ACP. The pathway starts with the methylation to malonyl-ACP methyl ester, followed by the fatty acid chain elongation cycle to form pimeloyl-ACP methyl ester, which is then demethylated to form pimeloyl-ACP. Pimeloyl-ACP is converted to biotin through the final four steps in the biotin bicyclic ring assembly, which are conserved among biotin-producing organisms. In B. subtilis, biotin is derived from pimeloyl-ACP formed by oxidative cleavage of long-chain acyl-ACPs. Some bacteria synthesize biotin from pimeloyl-CoA derived from pimelate. Biotin is covalently attached to biotin-dependent carboxylase by biotin protein ligase, also known as holocarboxylase synthase in mammals, to form an active holocarboxylase. After degradation of the biotinylated carboxylase into biocytin, it is further degraded by biotinidase to release free biotin, which is recycled in holocarboxylase synthesis. Biotin is catabolized by beta-oxidation of the valeric acid side chain or oxidation of sulfur in the heterocyclic ring.

Reactions
  Biotin => Biotinyl-5'-AMP. ATP + Biotin <=> Diphosphate + Biotinyl-5'-AMP (R01074, EC 6.3.4.15). Catalysed by BirA family transcriptional regulator, biotin operon repressor / biotin---[acetyl-CoA-carboxylase] ligase: BK009_04910.
  Biotinyl-5'-AMP => Holo-[carboxylase]. Biotinyl-5'-AMP + Apo-[carboxylase] <=> AMP + Holo-[carboxylase] (R05145, EC 6.3.4.15). Catalysed by BirA family transcriptional regulator, biotin operon repressor / biotin---[acetyl-CoA-carboxylase] ligase: BK009_04910.
